# Photosynthesis > photophosphorylation > photosystem I > LHC-I complex > component LHCa2

Organism: Trochodendron aralioides
Source: MapMan bin assignment (PLAZA 5.0)

Genes assigned to this bin (2):
- TAR371G0819
- TAR629G1917

Identifier: 1.1.4.1.2
Parent bin: Photosynthesis > photophosphorylation > photosystem I > LHC-I complex
